# Protein processing in endoplasmic reticulum - Mycteria americana (wood stork)
KEGG pathway mame04141
Organism: Mycteria americana (wood stork) (Eukaryotes > Animals > Birds > other Neoaves)
Derived from the reference map by orthology, which does not show that the pathway is active here.
Only part of this genome's gene assignments is listed here.
Class: Genetic Information Processing > Folding, sorting and degradation

[Interactions and regulation (reference wiring, genes placed by orthology)]
  SEC13/SEC31A/SEC31B binds SEC23B group (SEC23B, SEC23A, SEC24B, SEC24D, SEC24C, SEC24A) and SAR1A/SAR1B.
  PREB activates SAR1A/SAR1B.
  ERO1A activates P4HB group (P4HB, PDIA4, PDIA6, ERP29, TXNDC5).
  BCAP31 binds the complex of SSR1 group (SSR1, SSR2, SSR4, 142420586 [SSR2]) + SEC61A1 group (SEC61A1, SEC61A2, SEC61B, SEC61G).
  SVIP inhibits UBXN4/UBXN6/NSFL1C and NPLOC4.
  SVIP binds VCP.
  UBXN4/UBXN6/NSFL1C binds VCP.
  NPLOC4 binds VCP and UFD1.
  EIF2AK3 phosphorylates EIF2S1.
  EIF2AK3 activates NFE2L2.
  EIF2S1 activates ATF4.
  ATF4 activates DDIT3.
  DDIT3 inhibits BCL2.
  NFE2L2 activates DDIT3.
  WFS1 inhibits ATF6/ATF6B.
  ATF6/ATF6B activates DDIT3.
  ERN2/ERN1 activates TRAF2 and XBP1.
  TRAF2 activates MAP3K5.
  MAP3K5 activates MAP2K7.
  MAP2K7 activates MAPK10/MAPK8/MAPK9.
  XBP1 activates DDIT3.
  BCL2 inhibits BAK1/142403228 [BAX].
  BAK1/142403228 [BAX] activates CAPN11/CAPN1/142407237 [CAPN2].

[Genes]
  OST4 (142407583): dolichyl-diphosphooligosaccharide---protein glycosyltransferase subunit 4 [K00730]
  MOGS (142408790): mannosyl-oligosaccharide glucosidase [K01228; EC 3.2.1.106]
  MAN1A1 (142408305): mannosyl-oligosaccharide alpha-1,2-mannosidase [K01230; EC 3.2.1.113]
  MAN1A2 (142414400): mannosyl-oligosaccharide alpha-1,2-mannosidase [K01230; EC 3.2.1.113]
  MAN1C1 (142419452): mannosyl-oligosaccharide alpha-1,2-mannosidase [K01230; EC 3.2.1.113]
  CAPN11 (142407090): calpain-1 [K01367; EC 3.4.22.52]
  CAPN1 (142421471): calpain-1 [K01367; EC 3.4.22.52]
  142403228: apoptosis regulator BAX [K02159]
  BCL2 (142405869): apoptosis regulator Bcl-2 [K02161]
  SKP1 (142413350): S-phase kinase-associated protein 1 [K03094]
  TRAF2 (142418344): TNF receptor-associated factor 2 [K03173; EC 2.3.2.27]
  EIF2S1 (142410433): translation initiation factor 2 subunit 1 [K03237]
  HSPA8 (142418750): heat shock 70kDa protein 1/6/8 [K03283]
  CUL1 (142405761): cullin 1 [K03347]
  142407237: calpain-2 [K03853; EC 3.4.22.53]
  RBX1 (142409023): E3 ubiquitin-protein ligase RBX1 [K03868; EC 2.3.2.32]
  ATF4 (142409152): cyclic AMP-dependent transcription factor ATF-4 [K04374]
  MAP3K5 (142408380): mitogen-activated protein kinase kinase kinase 5 [K04426; EC 2.7.11.25]
  MAP2K7 (142421277): mitogen-activated protein kinase kinase 7 [K04431; EC 2.7.12.2]
  MAPK10 (142409393): mitogen-activated protein kinase 8/9/10 (c-Jun N-terminal kinase) [K04440; EC 2.7.11.24]
  MAPK8 (142411283): mitogen-activated protein kinase 8/9/10 (c-Jun N-terminal kinase) [K04440; EC 2.7.11.24]
  MAPK9 (142413331): mitogen-activated protein kinase 8/9/10 (c-Jun N-terminal kinase) [K04440; EC 2.7.11.24]
  DDIT3 (142403476): DNA damage-inducible transcript 3 [K04452]
  142402968: ubiquilin [K04523]
  UBQLN4 (142420930): ubiquilin [K04523]
  UBQLN1 (142421714): ubiquilin [K04523]
  UBE2J2 (142418397): ubiquitin-conjugating enzyme E2 J2 [K04554; EC 2.3.2.23]
  UBE2G2 (142412453): ubiquitin-conjugating enzyme E2 G2 [K04555; EC 2.3.2.23]
  PRKN (142408503): parkin [K04556; EC 2.3.2.31]
  SSR4 (142404111): translocon-associated protein subunit delta [K04571]
  GANAB (142421458): mannosyl-oligosaccharide alpha-1,3-glucosidase [K05546; EC 3.2.1.207]
  NFE2L2 (142414773): nuclear factor erythroid 2-related factor 2 [K05638]
  UBE2D3 (142409302): ubiquitin-conjugating enzyme E2 D [K06689; EC 2.3.2.23]
  UBE2D1 (142411475): ubiquitin-conjugating enzyme E2 D [K06689; EC 2.3.2.23]
  142412838: ubiquitin-conjugating enzyme E2 D [K06689; EC 2.3.2.23]
  UBE2D2 (142413751): ubiquitin-conjugating enzyme E2 D [K06689; EC 2.3.2.23]
  STT3B (142405576): dolichyl-diphosphooligosaccharide---protein glycosyltransferase [K07151; EC 2.4.99.18]
  STT3A (142418769): dolichyl-diphosphooligosaccharide---protein glycosyltransferase [K07151; EC 2.4.99.18]
  SEC61G (142405755): protein transport protein SEC61 subunit gamma and related proteins [K07342]
  MBTPS2 (142418851): S2P endopeptidase [K07765; EC 3.4.24.85]
  SAR1A (142411458): GTP-binding protein SAR1 [K07953; EC 3.6.5.-]
  SAR1B (142413895): GTP-binding protein SAR1 [K07953; EC 3.6.5.-]
  PDIA3 (142411902): protein disulfide-isomerase A3 [K08056; EC 5.3.4.1]
  CALR3 (142420531): calreticulin [K08057]
  CALR (142421232): calreticulin [K08057]
  MBTPS1 (142413878): membrane-bound transcription factor site-1 protease [K08653; EC 3.4.21.112]
  ERN2 (142416021): serine/threonine-protein kinase/endoribonuclease IRE1 [K08852; EC 2.7.11.1, 3.1.26.-]
  ERN1 (142417680): serine/threonine-protein kinase/endoribonuclease IRE1 [K08852; EC 2.7.11.1, 3.1.26.-]
  EIF2AK3 (142408851): eukaryotic translation initiation factor 2-alpha kinase 3 [K08860; EC 2.7.11.1]
  XBP1 (142416637): X box-binding protein 1 [K09027]
  ATF6B (142403203): cyclic AMP-dependent transcription factor ATF-6 beta [K09049]
  ATF6 (142412600): cyclic AMP-dependent transcription factor ATF-6 alpha [K09054]
  SEC61B (142405977): protein transport protein SEC61 subunit beta [K09481]
  HYOU1 (142418729): hypoxia up-regulated 1 [K09486]
  HSP90B1 (142410323): heat shock protein 90kDa beta [K09487]
  HSPA5 (142418252): endoplasmic reticulum chaperone BiP [K09490; EC 5.6.1.10]
  DNAJA2 (142413944): DnaJ homolog subfamily A member 2 [K09503]
  DNAJB2 (142414443): DnaJ homolog subfamily B member 2 [K09508]
  DNAJB11 (142412421): DnaJ homolog subfamily B member 11 [K09517]
  DNAJB12 (142411464): DnaJ homolog subfamily B member 12 [K09518]
  DNAJC1 (142405358): DnaJ homolog subfamily C member 1 [K09521]
  DNAJC3 (142421723): DnaJ homolog subfamily C member 3 [K09523]
  DNAJC5B (142406788): DnaJ homolog subfamily C member 5 [K09525]
  DNAJC5G (142407880): DnaJ homolog subfamily C member 5 [K09525]
  DNAJC5 (142416906): DnaJ homolog subfamily C member 5 [K09525]
  DNAJC10 (142414858): DnaJ homolog subfamily C member 10 [K09530; EC 1.8.4.-]
  SEC63 (142408235): translocation protein SEC63 [K09540]
  CRYAA (142404869): crystallin, alpha A [K09541]
  CRYAB (142418761): crystallin, alpha B [K09542]
  BAG1 (142405941): BCL2-associated athanogene 1 [K09555]
  BAG2 (142408102): BCL2-associated athanogene 2 [K09556]
  STUB1 (142415958): STIP1 homology and U-box containing protein 1 [K09561; EC 2.3.2.27]
  P4HB (142417647): protein disulfide-isomerase A1 [K09580; EC 5.3.4.1]
  PDIA4 (142405758): protein disulfide-isomerase A4 [K09582; EC 5.3.4.1]
  PDIA6 (142408034): protein disulfide-isomerase A6 [K09584; EC 5.3.4.1]
  ERP29 (142416489): endoplasmic reticulum protein 29 [K09586]
  LMAN1 (142403002): lectin, mannose-binding 1 [K10080]
  LMAN2 (142413547): lectin, mannose-binding 2 [K10082]
  EDEM1 (142415442): ER degradation enhancer, mannosidase alpha-like 1 [K10084]
  EDEM2 (142417013): ER degradation enhancer, mannosidase alpha-like 2 [K10085]
  EDEM3 (142412484): ER degradation enhancer, mannosidase alpha-like 3 [K10086]
  OS9 (142403485): protein OS-9 [K10088]
  FBXO2 (142418706): F-box protein 2 [K10099]
  FBXO44 (142418705): F-box protein 6 [K10100]
  UBE2G1 (142417206): ubiquitin-conjugating enzyme E2 G1 [K10575; EC 2.3.2.23]
  UBE2J1 (142408190): ubiquitin-conjugating enzyme E2 J1 [K10578; EC 2.3.2.23]
  UBE4B (142418398): ubiquitin conjugation factor E4 B [K10597; EC 2.3.2.27]
  SYVN1 (142421485): E3 ubiquitin-protein ligase synoviolin [K10601; EC 2.3.2.27]
  AMFR (142413866): E3 ubiquitin-protein ligase AMFR [K10636; EC 2.3.2.36]
  MARCHF6 (142405900): E3 ubiquitin-protein ligase MARCH6 [K10661; EC 2.3.2.27]
  142403208: E3 ubiquitin-protein ligase RNF5/185 [K10666; EC 2.3.2.27]
  RNF185 (142416518): E3 ubiquitin-protein ligase RNF5/185 [K10666; EC 2.3.2.27]
  RAD23A (142421238): UV excision repair protein RAD23 [K10839]
  RAD23B (142421788): UV excision repair protein RAD23 [K10839]
  ERO1A (142410800): ERO1-like protein alpha [K10950; EC 1.8.4.-]
  SEC61A1 (142415409): protein transport protein SEC61 subunit alpha [K10956]
  SEC61A2 (142420187): protein transport protein SEC61 subunit alpha [K10956]
  DERL1 (142406393): Derlin-1 [K11519]
  UGGT1 (142412375): UDP-glucose:glycoprotein glucosyltransferase [K11718; EC 2.4.1.-]
  UGGT2 (142421652): UDP-glucose:glycoprotein glucosyltransferase [K11718; EC 2.4.1.-]
  ATXN3 (142410614): ataxin-3 [K11863; EC 3.4.22.-]
  SEC62 (142412143): translocation protein SEC62 [K12275]
  RPN1 (142415464): dolichyl-diphosphooligosaccharide---protein glycosyltransferase subunit 1 (ribophorin I) [K12666]
  RPN2 (142416878): dolichyl-diphosphooligosaccharide---protein glycosyltransferase subunit 2 (ribophorin II) [K12667]
  DAD1 (142419799): dolichyl-diphosphooligosaccharide---protein glycosyltransferase subunit DAD1/OST2 [K12668]
  DDOST (142418576): dolichyl-diphosphooligosaccharide---protein glycosyltransferase subunit DDOST/WBP1 [K12670]
  SSR1 (142405827): translocon-associated protein subunit alpha [K13249]
  142420586: translocon-associated protein subunit beta [K13250]
  SSR2 (142420601): translocon-associated protein subunit beta [K13250]
  VCP (142421669): transitional endoplasmic reticulum ATPase [K13525]
  YOD1 (142419051): ubiquitin thioesterase OTU1 [K13719; EC 3.1.2.-]
  TXNDC5 (142405823): thioredoxin domain-containing protein 5 [K13984; EC 5.3.4.1]
  142416592: Derlin-2/3 [K13989]
  DERL2 (142417381): Derlin-2/3 [K13989]
  CKAP4 (142410066): cytoskeleton-associated protein 4 [K13999]
  RRBP1 (142407304): ribosome-binding protein 1 [K14000]
  SIL1 (142413690): nucleotide exchange factor SIL1 [K14001]
  PREB (142407883): prolactin regulatory element-binding protein [K14003]
  SEC13 (142415764): protein transport protein SEC13 [K14004]
  SEC31A (142409383): protein transport protein SEC31 [K14005]
  SEC31B (142411300): protein transport protein SEC31 [K14005]
  SEC23B (142407293): protein transport protein SEC23 [K14006]
  SEC23A (142410505): protein transport protein SEC23 [K14006]
  SEC24B (142409343): protein transport protein SEC24 [K14007]
  SEC24D (142409531): protein transport protein SEC24 [K14007]
  SEC24C (142411327): protein transport protein SEC24 [K14007]
  SEC24A (142413894): protein transport protein SEC24 [K14007]
  ERLEC1 (142407475): endoplasmic reticulum lectin 1 [K14008]
  BCAP31 (142404102): B-cell receptor-associated protein 31 [K14009]
  TRAM1 (142406199): translocating chain-associated membrane protein 1 [K14010]
  142417027: translocating chain-associated membrane protein 1 [K14010]
  UBXN6 (142420540): UBX domain-containing protein 6 [K14011]
  NSFL1C (142416965): UBX domain-containing protein 1 [K14012]
  SVIP (142410100): small VCP/p97-interacting protein [K14014]
  NPLOC4 (142417759): nuclear protein localization protein 4 [K14015]
  UFD1 (142416353): ubiquitin fusion degradation protein 1 [K14016]
  PLAA (142421785): phospholipase A-2-activating protein [K14018]
  WFS1 (142408935): wolfamin [K14020]
  BAK1 (142419189): Bcl-2 homologous antagonist/killer [K14021]
  SELENOS (142411813): selenoprotein S [K14025]
  SEL1L (142410581): SEL1 protein [K14026]
  HERPUD1 (142413783): homocysteine-responsive endoplasmic reticulum-resident ubiquitin-like domain member 1 protein [K14027]
  TUSC3 (142408640): dolichyl-diphosphooligosaccharide---protein glycosyltransferase subunit MAGT1/TUSC3 [K19478]
  MAGT1 (142415061): dolichyl-diphosphooligosaccharide---protein glycosyltransferase subunit MAGT1/TUSC3 [K19478]
  MAN1B1 (142418218): endoplasmic reticulum Man9GlcNAc2 1,2-alpha-mannosidase [K23741; EC 3.2.1.209]
  UBXN4 (142414357): UBX domain-containing protein 1/4 [K24348]
  OSTC (142409339): oligosaccharyltransferase complex subunit OSTC [K26501]
  TMEM258 (142410032): transmembrane protein 258 [K26502]
  KRTCAP2 (142420579): dolichyl-diphosphooligosaccharide--protein glycosyltransferase subunit KCP2 [K28202]
